L-lysine biosynthesis via AAA pathway in Halorarum halophilum

Class: Amino-acid biosynthesis. Proteins placed by automatic annotation (unreviewed entries).

Sub-pathway: L-lysine from L-alpha-aminoadipate (Thermus route)
Step 2 of 5: [amino-group carrier protein]-L-2-aminoadipate 6-kinase (EC 2.7.2.17); [amino-group carrier protein]-L-glutamate 6-kinase (EC 2.7.2.19). Genes: lysZ (HUG10_12785, A0A7D5GFN1)
  [amino-group carrier protein]-C-terminal-N-(1,4-dicarboxybutan-1-yl)-L-glutamine + ATP = [amino-group carrier protein]-C-terminal-N-(1-carboxy-5-phosphooxy-5-oxopentan-1-yl)-L-glutamine + ADP [RHEA:41944]
  [amino-group carrier protein]-C-terminal-gamma-(L-glutamyl)-L-glutamate + ATP = [amino-group carrier protein]-C-terminal-gamma-(5-phospho-L-glutamyl)-L-glutamate + ADP [RHEA:52632]
Step 4 of 5: [amino group carrier protein]-gamma-(L-lysyl)-L-glutamate aminotransferase (EC 2.6.1.118); [amino-group carrier protein]-gamma-(L-ornithyl)-L-glutamate aminotransferase (EC 2.6.1.124). Genes: lysJ (HUG10_12780, A0A7D5GLY6)
  [amino-group carrier protein]-C-terminal-gamma-(L-lysyl)-L-glutamate + 2-oxoglutarate = [amino-group carrier protein]-C-terminal-N-(1-carboxy-5-oxopentan-1-yl)-L-glutamine + L-glutamate [RHEA:41952]
  [amino-group carrier protein]-C-terminal-gamma-(L-ornithyl)-L-glutamate + 2-oxoglutarate = [amino-group carrier protein]-C-terminal-gamma-(L-glutamyl-5-semialdehyde)-L-glutamate + L-glutamate [RHEA:52672]
Step 5 of 5: [amino group carrier protein]-lysine hydrolase (EC 3.5.1.130); [amino group carrier protein]-ornithine hydrolase (EC 3.5.1.132). Genes: lysK (HUG10_12775, A0A7D5GCM9)
  [amino-group carrier protein]-C-terminal-gamma-(L-lysyl)-L-glutamate + H2O = [amino-group carrier protein]-C-terminal-L-glutamate + L-lysine [RHEA:48684]
  [amino-group carrier protein]-C-terminal-gamma-(L-ornithyl)-L-glutamate + H2O = [amino-group carrier protein]-C-terminal-L-glutamate + L-ornithine [RHEA:52676]
